Organism: Pseudocercospora fijiensis CIRAD86. Proteins placed by automatic annotation (unreviewed entries).

Member: thymidylate synthase (EC 2.1.1.45). Genes: MYCFIDRAFT_142564 (M3APN0)
  dUMP + (6R)-5,10-methylene-5,6,7,8-tetrahydrofolate = 7,8-dihydrofolate + dTMP [RHEA:12104]

Pathway: dTTP biosynthesis (pyrimidine metabolism) in Pseudocercospora fijiensis CIRAD86.
